Organism: Zea mays
Source: MapMan bin assignment (PLAZA 5.0)

Genes assigned to this bin (3):
- LOC100217131 (Hydroxyproline O-galactosyltransferase HPGT1)
- LOC100283552 (uncharacterized LOC100283552)
- LOC100283067 (beta-1,3-galactosyltransferase sqv-2)

MapMan bin: Protein modification > glycosylation > O-linked glycosylation > hydroxyproline O-linked glycosylation > hydroxyproline-O-galactosyltransferase (HPGT)
Identifier: 18.1.2.1.2
Parent bin: Protein modification > glycosylation > O-linked glycosylation > hydroxyproline O-linked glycosylation
